# Alanine, aspartate and glutamate metabolism - Ornithinimicrobium pulveris Y1847
KEGG pathway opu00250
Organism: Ornithinimicrobium pulveris Y1847
The steps and any description are KEGG's general ones. This genome's genes are matched to them by orthology.
Only part of this genome's gene assignments is listed here.
Class: Metabolism > Amino acid metabolism

Reactions
* L-Aspartate => N-(L-Arginino)succinate. ATP + L-Citrulline + L-Aspartate <=> AMP + Diphosphate + N-(L-Arginino)succinate (R01954, EC 6.3.4.5). Catalysed by argininosuccinate synthase: argG (ACQBAT_11965).
